Organism: Olea europaea
Source: MapMan bin assignment (PLAZA 5.0)

Genes assigned to this bin (1):
- Oeu012285.1

MapMan bin: Lipid metabolism > glycerolipid biosynthesis > triacylglycerol > acyl-CoA:diacylglycerol acyltransferase activities > cytosolic acyl-CoA:diacylglycerol acyltransferase (DGAT3)
Identifier: 5.2.3.1.3
Parent bin: Lipid metabolism > glycerolipid biosynthesis > triacylglycerol > acyl-CoA:diacylglycerol acyltransferase activities
